Organism: Sphingomonas alpina. Proteins placed by automatic annotation (unreviewed entries).

Sub-pathway: thiamine phosphate from 4-amino-2-methyl-5-diphosphomethylpyrimidine and 4-methyl-5-(2-phosphoethyl)-thiazole
Step 1 of 1: thiamine phosphate synthase (EC 2.5.1.3). Genes: thiE (H3Z74_10830, A0A7H0LPH5)
  2-[(2R,5Z)-2-carboxy-4-methylthiazol-5(2H)-ylidene]ethyl phosphate + 4-amino-2-methyl-5-(diphosphooxymethyl)pyrimidine + 2 H(+) = thiamine phosphate + CO2 + diphosphate [RHEA:47844]
  4-methyl-5-(2-phosphooxyethyl)-thiazole + 4-amino-2-methyl-5-(diphosphooxymethyl)pyrimidine + H(+) = thiamine phosphate + diphosphate [RHEA:22328]
  2-(2-carboxy-4-methylthiazol-5-yl)ethyl phosphate + 4-amino-2-methyl-5-(diphosphooxymethyl)pyrimidine + 2 H(+) = thiamine phosphate + CO2 + diphosphate [RHEA:47848]

Sub-pathway: thiamine diphosphate from thiamine phosphate
Step 1 of 1: thiamine-phosphate kinase (EC 2.7.4.16). Genes: thiL (H3Z74_18510, A0A7H0LGA7)
  thiamine phosphate + ATP = thiamine diphosphate + ADP [RHEA:15913]

Not placed at a step:
Member: phosphomethylpyrimidine synthase (EC 4.1.99.17). Genes: thiC (H3Z74_21180, A0A7H0LHK6)
  5-amino-1-(5-phospho-beta-D-ribosyl)imidazole + S-adenosyl-L-methionine = 4-amino-2-methyl-5-(phosphooxymethyl)pyrimidine + CO + 5'-deoxyadenosine + formate + L-methionine + 3 H(+) [RHEA:24840]
Member: thiazole synthase (EC 2.8.1.10). Genes: thiG (H3Z74_03485, A0A7H0LQ88)
  [ThiS sulfur-carrier protein]-C-terminal-Gly-aminoethanethioate + 2-iminoacetate + 1-deoxy-D-xylulose 5-phosphate = [ThiS sulfur-carrier protein]-C-terminal Gly-Gly + 2-[(2R,5Z)-2-carboxy-4-methylthiazol-5(2H)-ylidene]ethyl phosphate + 2 H2O + H(+) [RHEA:26297]
Other members. Genes: H3Z74_00070 (A0A7H0LJ50)

Pathway: thiamine diphosphate biosynthesis (cofactor biosynthesis) in Sphingomonas alpina.
